Threonine biosynthesis in Variovorax paradoxus B4

Genome GCF_000463015.1 (Betaproteobacteria); 2 of 3 orthologous groups present.

- SrkA, Homoserine kinase (COG2334; EC 2.7.1.39): VAPA_RS08075 (WP_021006274.1, 348 aa), VAPA_RS25340 (WP_021012851.1, 344 aa), VAPA_RS26690 (WP_021013109.1, 351 aa)
- ThrC, Threonine synthase (COG0498; EC 4.2.3.1): VAPA_RS09460 (WP_021006541.1, 471 aa), VAPA_RS21710 (WP_230559041.1, 396 aa)
Not found in this genome: ThrB (COG0083)
